Glutathione biosynthesis in alpha proteobacterium IMCC14465

Class: Sulfur metabolism. Proteins placed by automatic annotation (unreviewed entries).

Sub-pathway: glutathione from L-cysteine and L-glutamate
Step 2 of 2: glutathione synthase (EC 6.3.2.3). Genes: gshB (IMCC14465_08270, J9DGP8)
  gamma-L-glutamyl-L-cysteine + glycine + ATP = glutathione + ADP + phosphate + H(+) [RHEA:13557]
